5-methoxycarbonylmethyl-2-thiouridine-tRNA biosynthesis in Pichia membranifaciens

Class: tRNA modification. Proteins placed by automatic annotation (unreviewed entries).

Member: tRNA carboxymethyluridine synthase (EC 2.3.1.311). Genes: PMKS-001044 (A0A1Q2YDC2)
  uridine(34) in tRNA + acetyl-CoA + S-adenosyl-L-methionine + H2O = 5-(carboxymethyl)uridine(34) in tRNA + 5'-deoxyadenosine + L-methionine + CoA + 2 H(+) [RHEA:61020]
Other members. Genes: PMKS-001763 (A0A1Q2YFF6), PMKS-002345 (A0A1Q2YH42), PMKS-003467 (A0A1Q2YKG5), NCS6 (PMKS-003879, A0A1Q2YLE1), PMKS-004080 (A0A1Q2YLX5)
